RNA processing > pre-mRNA splicing > U2-type-intron-specific major spliceosome > U2 small nuclear ribonucleoprotein particle (snRNP) > splicing factor 3A complex > component SF3A1
Aegilops tauschii, MapMan bin assignment (PLAZA 5.0)

Identifier: 16.2.1.2.3.1
Parent bin: RNA processing > pre-mRNA splicing > U2-type-intron-specific major spliceosome > U2 small nuclear ribonucleoprotein particle (snRNP) > splicing factor 3A complex

Genes assigned to this bin (1):
- AET3Gv21172300
